Autophagy - other - Polyergus mexicanus
KEGG pathway pmec04136
Organism: Polyergus mexicanus (Eukaryotes > Animals > Insects > Hymenoptera)
Genes are placed on KEGG's reference pathway by orthology. The organism may not use every step.
Class: Cellular Processes > Transport and catabolism

Interactions and regulation (reference wiring, genes placed by orthology):
- Key: -> activation, -| inhibition, => induced expression, =| repressed expression, --- binding, -+- dissociation, ..> indirect effect, -/- lost interaction, ... state change.
- Raptor --- Tor
- Tor --- Lst8
- the complex of Raptor + Tor + Lst8 -| the complex of Atg1 + Atg13 + Atg101 (phosphorylation)
- the complex of Raptor + Tor + Lst8 -> Tap42
- Tap42 -> Mts
- Mts -| the complex of Atg1 + Atg13 + Atg101 (dephosphorylation)
- Atg1 -> Atg13
- Atg13 --- Atg101
- Pi3k59f -> 1-Phosphatidyl-D-myo-inositol (phosphorylation)
- Atg10 -> Atg12
- Atg5 --- Atg12
- Atg16 --- the complex of Atg12 + Atg5
- the complex of Atg16 + Atg12 + Atg5 -> Atg8a (indirect effect)
- the complex of Atg16 + Atg12 + Atg5 -> Atg3
- Atg3 -> Atg8a
- Atg4b/Atg4a -> Atg8a
- Atg4b/Atg4a -| the complex of Atg8a + Phosphatidylethanolamine
- Atg7 -> Atg12; Atg8a

Genes:
- Raptor (138933101): (RefSeq) regulatory-associated protein of mTOR isoform X1 [K07204]
- Tor (138939035): (RefSeq) serine/threonine-protein kinase mTOR isoform X1 [K07203; EC 2.7.11.1]
- Lst8 (138932251): (RefSeq) target of rapamycin complex subunit lst8 isoform X1 [K08266]
- Atg1 (138942813): (RefSeq) serine/threonine-protein kinase unc-51 [K08269; EC 2.7.11.1]
- Atg13 (138942534): (RefSeq) autophagy-related protein 13 homolog isoform X1 [K08331]
- Atg101 (138938152): (RefSeq) autophagy-related protein 101 [K19730]
- Tap42 (138941405): (RefSeq) immunoglobulin-binding protein 1b isoform X1 [K17606]
- Mts (138937223): (RefSeq) serine/threonine-protein phosphatase 2A catalytic subunit alpha isoform [K04382; EC 3.1.3.16]
- Atg9 (138936303): (RefSeq) autophagy-related protein 9A [K17907]
- Atg2 (138945014): (RefSeq) autophagy-related protein 2 homolog B isoform X1 [K17906]
- Atg18a (138941349): (RefSeq) WD repeat domain phosphoinositide-interacting protein 2 isoform X1 [K17908]
- Atg6 (138935543): (RefSeq) beclin-1-like protein isoform X1 [K08334]
- Pi3k59f (138940888): (RefSeq) phosphatidylinositol 3-kinase catalytic subunit type 3 [K00914; EC 2.7.1.137]
- Vps15 (138939762): (RefSeq) phosphoinositide 3-kinase regulatory subunit 4 isoform X1 [K08333; EC 2.7.11.1]
- Atg12 (138941111): (RefSeq) autophagy protein 12-like [K08336]
- Atg5 (138944242): (RefSeq) autophagy protein 5 isoform X1 [K08339]
- Atg16 (138938476): (RefSeq) autophagy-related protein 16-1 isoform X1 [K17890]
- Atg7 (138938706): (RefSeq) uncharacterized protein Atg7 [K08337]
- Atg10 (138936091): (RefSeq) ubiquitin-like-conjugating enzyme ATG10 [K17888]
- Atg3 (138938819): (RefSeq) ubiquitin-like-conjugating enzyme ATG3 [K08343]
- Atg8a (138933497): (RefSeq) gamma-aminobutyric acid receptor-associated protein [K08341]
- Atg4b (138931725): (RefSeq) cysteine protease ATG4D isoform X1 [K08342; EC 3.4.22.-]
- Atg4a (138939625): (RefSeq) cysteine protease ATG4B [K08342; EC 3.4.22.-]
